Dimethylallyl diphosphate biosynthesis in Dactylellina haptotyla CBS 200.50

Class: Isoprenoid biosynthesis. Proteins placed by automatic annotation (unreviewed entries).

Sub-pathway: dimethylallyl diphosphate from isopentenyl diphosphate
Step 1 of 1: isopentenyl-diphosphate Delta-isomerase (EC 5.3.3.2). Genes: H072_10483 (S8A058)
  isopentenyl diphosphate = dimethylallyl diphosphate [RHEA:23284]
